EMBL GEMs Ferrimonas marina DSM 16917: Exchange and demand reactions
Organism: Ferrimonas marina DSM 16917
170 reactions.

Boundary reactions, extracellular space, both ways: D-Glucose; H2O; 2',3'-Cyclic AMP; 2',3'-Cyclic CMP; 2',3'-Cyclic GMP; 2',3'-Cyclic UMP; H+; 2-Phosphoglycolate; D-Glycerate 2-phosphate; 3,4-Dihydroxybenzoate; L-Leucine; 3'-AMP; 3'-cmp; 3'-GMP; 3-Oxoadipate; 3-Phospho-D-glycerate; 3'-UMP; 4-Hydroxybenzaldehyde; L-Alanine; 4-Hydroxy-L-threonine; Chloride; 5-Methylthio-D-ribose; Dextrin; L-Arabinose; Acetaldehyde; N-Acetyl-D-glucosamine; Acetate; Choline; Cis-Aconitate; Phosphate; Adenosine; Inosine; Ammonium; Adenine; L-Malate; L-Asparagine; D-Alanine; L-Glutamine; L-Serine; L-Arginine; D Arabinose; Fe3+; L-Lysine; L-Aspartate; Potassium; L-Proline; Cellobiose; Methanol; Butyrate (n-C4:0); Benzoate; Calcium; Choline sulfate; Citrate; Magnesium; Mn2+; Co2+; Zinc; Succinate; Formate; Cold adapted KDO(2)-lipid (A); Oxalate; CO2; Core oligosaccharide lipid A; Cytosine; Cu2+; O2; L-Glutamate; Cytidine; Deoxyadenosine; Decanoate (n-C10:0); Deoxycytidine; Dodecanoate (n-C12:0); D-Lactate; Dimethyl sulfide; Dimethyl sulfoxide; Deoxyribose; Deoxyuridine; 1-deoxy-D-xylulose; Phosphoethanolamine KDO(2)-lipid (A); Hexadecanoate (n-C16:0); Hexadecenoate (n-C16:1); Octadecanoate (n-C18:0); Octadecenoate (n-C18:1); Tetradecanoate (n-C14:0); Ethanol; H2; Fe2+; Enterochelin; Fe-enterobactin; Ferrioxamine-G-fe; Ferrioxamine-G; Formamide; D-Fructose; Fumarate; Sn-Glycero-3-phosphoethanolamine; Glycerophosphoglycerol; D-Galactose; Reduced glutathione; D-Gluconate; D-Glucuronate; Glycerol 3-phosphate; Glycine betaine; Glycerol; 4-Amino-4-deoxy-L-arabinose modified core oligosaccharide lipid A (G. metallireducens, variant 1); Guanine; Hydrogen sulfide; 3-hydroxycinnamic acid; 4-Hydroxyphenylacetate; Hypoxanthine; Taurine; Isobutyrate; Isocitrate; L-Isoleucine; IMP; KDO(2)-lipid IV(A); Lactose; L-alanine-L-glutamate; KDO(2)-lipid (A); L-Lactate; Laminaribiose; Laminarin (n=30 repeat units, beta -1,3 glc); Maltoheptaose; L-Methionine; Molybdate; Nitrous oxide; Nitrogen; NMN; Nitrite; N Ribosylnicotinamide C11H15N2O5; Nitrate; Uridine; Oxaloacetate; Octanoate (n-C8:0); Phenylacetic acid; (R)-Pantothenate; Propionate (n-C3:0); L-Prolinylglycine; Putrescine; Pyruvate; Sulfate; Urate; L-Tryptophan; L-Valine; Raffinose; Spermidine; Urea; Salmochelin-S4-Fe-III; Salmochelin-S4; D-Sorbitol; Sulfur.
Boundary reactions, extracellular space, both ways: Sucrose; Tetrathionate; Thymidine; Thymine; Toluene; Trehalose; Thiosulfate; Tetradecenoate (n-C14:1); UDP-D-glucuronate; Uracil; D-Xylose.
Boundary reactions, cytosol, leaves the system: 2-Octaprenyl-6-hydroxyphenol; P-Cresol; 4-Hydroxy-benzyl alcohol; 5'-deoxyribose; Bis-molybdopterin guanine dinucleotide; Heme O; 4-hydroxy-5-methyl-3(2H)-furanone; Lipoate (protein bound); Siroheme.